Phosphatidylethanolamine biosynthesis in Rufibacter radiotolerans

Class: Phospholipid metabolism. Proteins placed by automatic annotation (unreviewed entries).

Sub-pathway: phosphatidylethanolamine from CDP-diacylglycerol
Step 2 of 2: phosphatidylserine decarboxylase (EC 4.1.1.65). Genes: psd (TH63_16910, A0A0H4VM63)
  a 1,2-diacyl-sn-glycero-3-phospho-L-serine + H(+) = a 1,2-diacyl-sn-glycero-3-phosphoethanolamine + CO2 [RHEA:20828]
